Biosynthesis of enediyne antibiotics - Kribbella qitaiheensis
KEGG pathway kqi01059
Organism: Kribbella qitaiheensis (Prokaryotes > Bacteria > Actinomycetota > Kribbella)
Derived from the reference map by orthology, which does not show that the pathway is active here.
Class: Metabolism > Metabolism of terpenoids and polyketides

Enediyne natural products are potent antitumor antibiotics produced by a variety of Actinomycetes. Enediyne has a unique structure consisting of three building blocks: aromatic, sugar and enediyne core. The enediyne core contains two acetylenic groups conjugated to a double bond in a 9- or 10-membered ring, and it is synthesized by an iterative type I polyketide synthase and other tailoring proteins. The 10-membered enediyne such as calicheamicin also contains an allylic trisulfide group, which acts as a trigger for diradical formation. This diagram shows the biosynthesis of C-1027, maduropeptin, neocarzinostatin, kedarcidin and calicheamicin. Some aromatic moieties are synthesized via iterative type I polyketide synthases, and others are derived from chorismate and aromatic amino acids such as tyrosine and azatyrosine. Finally, the aromatic and sugar building blocks are attached to the enediyne core by acyltransferases, condensation enzymes and glucosyltransferases.

Reactions
  2,7-Dihydroxy-5-methyl-1-naphthoate => 2-Hydroxy-7-methoxy-5-methyl-1-naphthoate. S-Adenosyl-L-methionine + 2,7-Dihydroxy-5-methyl-1-naphthoate <=> S-Adenosyl-L-homocysteine + 2-Hydroxy-7-methoxy-5-methyl-1-naphthoate (R10963, EC 2.1.1.303). Catalysed by 2,7-dihydroxy-5-methyl-1-naphthoate 7-O-methyltransferase: F1D05_14965.
  (S)-beta-Tyrosyl-[pcp] => (S)-3-Chloro-beta-tyrosyl-[pcp]. (S)-beta-Tyrosyl-[pcp] + FADH2 + Cl- + Oxygen + H+ <=> (S)-3-Chloro-beta-tyrosyl-[pcp] + FAD + 2 H2O (R11368, EC 1.14.19.-). Catalysed by flavin reductase: F1D05_11890.
  (R)-2-Aza-beta-tyrosyl-[pcp] => (R)-2-Aza-3-chloro-beta-tyrosyl-[pcp]. (R)-2-Aza-beta-tyrosyl-[pcp] + FADH2 + Cl- + Oxygen + H+ <=> (R)-2-Aza-3-chloro-beta-tyrosyl-[pcp] + FAD + 2 H2O (R11393, EC 1.14.19.-). Catalysed by flavin reductase: F1D05_11890.
  NDP-2-amino-4-oxo-2,6-dideoxy-D-galactose <=> NDP-2-amino-2,6-dideoxy-D-galactose (R11433). Catalysed by NDP-hexose 4-ketoreductase: F1D05_20705.

Other genes on the map
  F1D05_24410: epoxide hydrolase [K21159]
  F1D05_28910: epoxide hydrolase [K21159]
  F1D05_29330: epoxide hydrolase [K21159]
  F1D05_37615: epoxide hydrolase [K21159]
